A KEGG organism pathway
Organism: Dokdonia donghaensis (Prokaryotes > Bacteria > Bacteroidota > Dokdonia)
Derived from the reference map by orthology, which does not show that the pathway is active here.

[Genes]
* trpE (I597_1445): Anthranilate synthase component 1 [K01657; EC 4.1.3.27]
* pabA (I597_1444): Aminodeoxychorismate/anthranilate synthase component 2 [K01658; EC 4.1.3.27]
* attM (I597_0981): N-acyl homoserine lactonase AttM [K13075; EC 3.1.1.81]
* I597_2098: Long-chain-fatty-acid--CoA ligase FadD15 [K01897; EC 6.2.1.3]
* ntcA_2 (I597_2290): Global nitrogen regulator [K10914]
* ribA (I597_0383): GTP cyclohydrolase-2 [K01497; EC 3.5.4.25]
* ribD (I597_2760): Riboflavin biosynthesis protein RibD [K11752; EC 3.5.4.26, 1.1.1.193]
* lagD (I597_0583): Lactococcin-G-processing and transport ATP-binding protein LagD [K20344]
* hlyD (I597_0582): Hemolysin secretion protein D, chromosomal [K20345]
* hbpA (I597_1586): Heme-binding protein A precursor [K02035]
* dppB (I597_1546): Dipeptide transport system permease protein DppB [K02033]
* gsiD (I597_0084): Glutathione transport system permease protein GsiD [K02034]
* gsiA (I597_0539): Glutathione import ATP-binding protein GsiA [K02031]
* yidC (I597_1686): Membrane protein insertase YidC [K03217]
* I597_1386: bifunctional preprotein translocase subunit SecD/SecF [K12257]
* I597_2690: preprotein translocase subunit SecE [K03073]
* I597_0029: preprotein translocase subunit SecG [K03075]
* I597_1283: preprotein translocase subunit SecY [K03076]
* I597_2011: preprotein translocase subunit YajC [K03210]
* I597_1502: preprotein translocase subunit SecA [K03070; EC 7.4.2.8]
* ftsY (I597_1393): Signal recognition particle receptor FtsY [K03110]
* ffh (I597_2413): Signal recognition particle protein [K03106; EC 3.6.5.4]

Name of this pathway: Quorum sensing - Dokdonia donghaensis
KEGG pathway ddo02024
Class: Cellular Processes > Cellular community - prokaryotes
